UDP-N-acetyl-alpha-D-glucosamine biosynthesis in Roseicella aquatilis

Class: Nucleotide-sugar biosynthesis. Proteins placed by automatic annotation (unreviewed entries).

Sub-pathway: UDP-N-acetyl-alpha-D-glucosamine from N-acetyl-alpha-D-glucosamine 1-phosphate
Step 1 of 1: UDP-N-acetylglucosamine diphosphorylase (EC 2.7.7.23); glucosamine-1-phosphate N-acetyltransferase (EC 2.3.1.157). Genes: glmU (EXY23_23915, A0A4R4D472)
  N-acetyl-alpha-D-glucosamine 1-phosphate + UTP + H(+) = UDP-N-acetyl-alpha-D-glucosamine + diphosphate [RHEA:13509]
  alpha-D-glucosamine 1-phosphate + acetyl-CoA = N-acetyl-alpha-D-glucosamine 1-phosphate + CoA + H(+) [RHEA:13725]
